Pathway: Glycerolipid metabolism - Pseudomonas allii To-1
KEGG pathway pdal00561
Organism: Pseudomonas allii To-1 (Prokaryotes > Bacteria > other Gammaproteobacteria > Pseudomonadales)
Genes are placed on KEGG's reference pathway by orthology. The organism may not use every step.
Only part of this genome's gene assignments is listed here.
Class: Metabolism > Lipid metabolism

[Reactions]
* sn-Glycerol 3-phosphate => 1-Acyl-sn-glycerol 3-phosphate. sn-Glycerol 3-phosphate + Acyl-CoA <=> 1-Acyl-sn-glycerol 3-phosphate + CoA (R00851, EC 2.3.1.15). Catalysed by glycerol-3-phosphate O-acyltransferase: plsB (PALTO1_12210).
